Acetyl-CoA biosynthesis in Streptomyces melanosporofaciens

Class: Metabolic intermediate biosynthesis. Proteins placed by automatic annotation (unreviewed entries).

Sub-pathway: acetyl-CoA from acetate
Step 1 of 2: acetate kinase (EC 2.7.2.1). Genes: ackA (SAMN04490356_4857, A0A1H4U0L2)
  acetate + ATP = acetyl phosphate + ADP [RHEA:11352]
Step 2 of 2: phosphate acetyltransferase (EC 2.3.1.8). Genes: SAMN04490356_4858 (A0A1H4U1I4)
  acetyl-CoA + phosphate = acetyl phosphate + CoA [RHEA:19521]
